3,4-dihydroxybenzoate biosynthesis in Aspergillus chevalieri

Class: Aromatic compound metabolism. Proteins placed by automatic annotation (unreviewed entries).

Sub-pathway: 3,4-dihydroxybenzoate from 3-dehydroquinate
Step 1 of 2: 3-dehydroquinate dehydratase (EC 4.2.1.10). Genes: QUTE1 (ACHE_30249S, A0A7R7VKB5), QUTE2 (ACHE_80021A, A0A7R7ZSS3)
  3-dehydroquinate = 3-dehydroshikimate + H2O [RHEA:21096]
